Bacterial secretion system - Nitratidesulfovibrio vulgaris Miyazaki F
KEGG pathway dvm03070
Organism: Nitratidesulfovibrio vulgaris Miyazaki F (Prokaryotes > Bacteria > Thermodesulfobacteriota > Nitratidesulfovibrio)
The steps and any description are KEGG's general ones. This genome's genes are matched to them by orthology.
Class: Environmental Information Processing > Membrane transport

## Genes
  DvMF_2365: outer membrane efflux protein [K12340]
  DvMF_2429: hypothetical protein [K03221]
  DvMF_2436: type III secretion YscO fmaily protein [K04056]
  DvMF_2426: type III secretion outer membrane pore, YscC/HrcC family [K03219]
  DvMF_2432: type III secretion apparatus lipoprotein, YscJ/HrcJ family [K03222]
  DvMF_2439: Yop virulence translocation R [K03226]
  DvMF_2414: type III secretion protein, HrpO family [K03227]
  DvMF_2413: type III secretion protein SpaR/YscT/HrcT [K03228]
  DvMF_2412: type III secretion protein, YscU/HrpY family [K03229]
  DvMF_2415: type III secretion protein, HrcV family [K03230]
  DvMF_2435: type III secretion apparatus H+-transporting two-sector ATPase [K03224; EC 7.4.2.8]
  DvMF_2438: type III secretion system apparatus protein YscQ/HrcQ [K03225]
  DvMF_2434: type III secretion apparatus protein, HrpE/YscL family [K03223]
  DvMF_0541: protein-export membrane protein SecD [K03072]
  DvMF_0540: protein-export membrane protein SecF [K03074]
  DvMF_1449: preprotein translocase, SecE subunit [K03073]
  DvMF_0349: preprotein translocase, SecG subunit [K03075]
  DvMF_0099: preprotein translocase, SecY subunit [K03076]
  DvMF_0542: preprotein translocase, YajC subunit [K03210]
  DvMF_0888: 60 kDa inner membrane insertion protein [K03217]
  DvMF_2873: preprotein translocase, SecA subunit [K03070; EC 7.4.2.8]
  DvMF_2248: signal recognition particle-docking protein FtsY [K03110]
  DvMF_2888: signal recognition particle protein [K03106; EC 3.6.5.4]
  DvMF_0144: twin-arginine translocation protein, TatA/E family subunit [K03116]
  DvMF_2641: twin-arginine translocation protein, TatA/E family subunit [K03116]
  DvMF_3124: twin-arginine translocation protein, TatB subunit [K03117]
  DvMF_3123: Sec-independent protein translocase, TatC subunit [K03118]
